MapMan bin: Cell cycle organisation > DNA replication > elongation > DNA polymerase alpha complex > primase component POLA3
Species: Lupinus albus
Database: MapMan bin assignment (PLAZA 5.0)
Identifier: 13.2.3.1.3
Parent bin: Cell cycle organisation > DNA replication > elongation > DNA polymerase alpha complex

Genes assigned to this bin (1):
- Lalb_Chr07g0187001
